Peptidoglycan biosynthesis in Candidatus Neomicrothrix parvicella RN1

Class: Cell wall biogenesis. Proteins placed by automatic annotation (unreviewed entries).

Member: D-alanine--D-alanine ligase (EC 6.3.2.4). Genes: ddl (BN381_80266, R4Z6Y2), ddl (BN381_80411, R4Z743)
  2 D-alanine + ATP = D-alanyl-D-alanine + ADP + phosphate + H(+) [RHEA:11224]
Member: UDP-N-acetylmuramate dehydrogenase (EC 1.3.1.98). Genes: murB (BN381_140007, R4Z2N9)
  UDP-N-acetyl-alpha-D-muramate + NADP(+) = UDP-N-acetyl-3-O-(1-carboxyvinyl)-alpha-D-glucosamine + NADPH + H(+) [RHEA:12248]
Member: UDP-N-acetylglucosamine 1-carboxyvinyltransferase (EC 2.5.1.7). Genes: murA (BN381_100196, R4YW52)
  phosphoenolpyruvate + UDP-N-acetyl-alpha-D-glucosamine = UDP-N-acetyl-3-O-(1-carboxyvinyl)-alpha-D-glucosamine + phosphate [RHEA:18681]
Member: UDP-N-acetylmuramate--L-alanine ligase (EC 6.3.2.8). Genes: murC (BN381_140008, R4YXD1)
  UDP-N-acetyl-alpha-D-muramate + L-alanine + ATP = UDP-N-acetyl-alpha-D-muramoyl-L-alanine + ADP + phosphate + H(+) [RHEA:23372]
Member: UDP-N-acetylmuramoyl-L-alanyl-D-glutamate--2,6-diaminopimelate ligase (EC 6.3.2.13). Genes: murE (BN381_140012, R4Z2P4)
  UDP-N-acetyl-alpha-D-muramoyl-L-alanyl-D-glutamate + meso-2,6-diaminopimelate + ATP = UDP-N-acetyl-alpha-D-muramoyl-L-alanyl-gamma-D-glutamyl-meso-2,6-diaminopimelate + ADP + phosphate + H(+) [RHEA:23676]
Member: UDP-N-acetylmuramoyl-tripeptide--D-alanyl-D-alanine ligase (EC 6.3.2.10). Genes: murF (BN381_80412, R4Z7P8)
  D-alanyl-D-alanine + UDP-N-acetyl-alpha-D-muramoyl-L-alanyl-gamma-D-glutamyl-meso-2,6-diaminopimelate + ATP = UDP-N-acetyl-alpha-D-muramoyl-L-alanyl-gamma-D-glutamyl-meso-2,6-diaminopimeloyl-D-alanyl-D-alanine + ADP + phosphate + H(+) [RHEA:28374]
Member: phospho-N-acetylmuramoyl-pentapeptide-transferase (EC 2.7.8.13). Genes: mraY (BN381_140011, R4Z0Q9)
  UDP-N-acetyl-alpha-D-muramoyl-L-alanyl-gamma-D-glutamyl-meso-2,6-diaminopimeloyl-D-alanyl-D-alanine + di-trans,octa-cis-undecaprenyl phosphate = di-trans,octa-cis-undecaprenyl diphospho-N-acetyl-alpha-D-muramoyl-L-alanyl-D-glutamyl-meso-2,6-diaminopimeloyl-D-alanyl-D-alanine + UMP [RHEA:28386]
Member: undecaprenyldiphospho-muramoylpentapeptide beta-N-acetylglucosaminyltransferase (EC 2.4.1.227). Genes: murG (BN381_140009, R4YX29)
  di-trans,octa-cis-undecaprenyl diphospho-N-acetyl-alpha-D-muramoyl-L-alanyl-D-glutamyl-meso-2,6-diaminopimeloyl-D-alanyl-D-alanine + UDP-N-acetyl-alpha-D-glucosamine = di-trans,octa-cis-undecaprenyl diphospho-[N-acetyl-alpha-D-glucosaminyl-(1->4)]-N-acetyl-alpha-D-muramoyl-L-alanyl-D-glutamyl-meso-2,6-diaminopimeloyl-D-alanyl-D-alanine + UDP + H(+) [RHEA:31227]
Member: UDP-N-acetyl-alpha-D-muramoyl-L-alanyl-L-glutamate epimerase (EC 5.1.1.23). Genes: murL (BN381_80308, R4Z4Y1)
  UDP-N-acetyl-alpha-D-muramoyl-L-alanyl-L-glutamate + ATP + H2O = UDP-N-acetyl-alpha-D-muramoyl-L-alanyl-D-glutamate + AMP + diphosphate + H(+) [RHEA:58812]
Other members. Genes: murJ (BN381_10210, R4YVJ4), BN381_10058 (R4YZP1), BN381_130080 (R4Z1N1), BN381_80145 (R4Z4J1)
